Organism: Chthoniobacter flavus Ellin428. Proteins placed by automatic annotation (unreviewed entries).

Sub-pathway: agmatine from L-arginine
Step 1 of 1: arginine decarboxylase (EC 4.1.1.19). Genes: speA (CfE428DRAFT_1743, B4CYK5)
  L-arginine + H(+) = agmatine + CO2 [RHEA:17641]

Pathway: agmatine biosynthesis (amine and polyamine biosynthesis) in Chthoniobacter flavus Ellin428.
